Organism: Microbacterium radiodurans. Proteins placed by automatic annotation (unreviewed entries).

Other members. Genes: F6B42_11285 (A0A5J5IN89)

Pathway: dTDP-L-rhamnose biosynthesis (carbohydrate biosynthesis) in Microbacterium radiodurans.
